A KEGG organism pathway
Organism: Leishmania mexicana (Eukaryotes > Protists > Euglenozoa > Kinetoplasts)
Derived from the reference map by orthology, which does not show that the pathway is active here.
Only part of this genome's gene assignments is listed here.

Reaction sequence 1
1. D-Mannose => D-Mannose 6-phosphate. ATP + D-Mannose <=> ADP + D-Mannose 6-phosphate (R01326, EC 2.7.1.1). Catalysed by hexokinase: LMXM_21_0240, LMXM_21_0250.
2. D-Mannose 6-phosphate <=> D-Mannose 1-phosphate (R01818, EC 5.4.2.8). Catalysed by phosphomannomutase: LMXM_36_1960.
3. D-Mannose 1-phosphate => GDP-mannose. GTP + D-Mannose 1-phosphate <=> Diphosphate + GDP-mannose (R00885, EC 2.7.7.13). Catalysed by mannose-1-phosphate guanylyltransferase: LMXM_23_0110.

Further reactions
D-Fructose 6-phosphate <=> D-Mannose 6-phosphate. D-Mannose 6-phosphate <=> D-Fructose 6-phosphate (R00772, EC 5.3.1.8). Catalysed by mannose-6-phosphate isomerase: LMXM_31_1580.
D-Fructose => D-Fructose 6-phosphate. ATP + D-Fructose <=> ADP + D-Fructose 6-phosphate (R00760, EC 2.7.1.1). Catalysed by hexokinase: LMXM_21_0240, LMXM_21_0250.
D-Fructose 6-phosphate => D-Fructose 1,6-bisphosphate. ATP + D-Fructose 6-phosphate <=> ADP + D-Fructose 1,6-bisphosphate (R00756, EC 2.7.1.11). Catalysed by 6-phosphofructokinase 1: LMXM_08_29_2510.
D-Fructose 1,6-bisphosphate => D-Fructose 6-phosphate. D-Fructose 1,6-bisphosphate + H2O <=> D-Fructose 6-phosphate + Orthophosphate (R00762, EC 3.1.3.11). Catalysed by fructose-1,6-bisphosphatase I: LMXM_04_1160.
D-Fructose 1,6-bisphosphate <=> D-Glyceraldehyde 3-phosphate. D-Fructose 1,6-bisphosphate <=> Glycerone phosphate + D-Glyceraldehyde 3-phosphate (R01068, EC 4.1.2.13). Catalysed by fructose-bisphosphate aldolase, class I: LMXM_36_1260.
D-Glyceraldehyde 3-phosphate <=> Glycerone phosphate (R01015, EC 5.3.1.1). Catalysed by triosephosphate isomerase (TIM): LMXM_24_0850.
D-Fructose 1-phosphate <=> Glycerone phosphate + D-Glyceraldehyde (R02568, EC 4.1.2.13). Catalysed by fructose-bisphosphate aldolase, class I: LMXM_36_1260.
D-Glyceraldehyde => D-Glyceraldehyde 3-phosphate. ATP + D-Glyceraldehyde <=> ADP + D-Glyceraldehyde 3-phosphate (R01059, EC 2.7.1.28). Catalysed by triose/dihydroxyacetone kinase / FAD-AMP lyase (cyclizing): LMXM_10_0420.
D-Allose 6-phosphate <=> D-Allulose 6-phosphate (R09030, EC 5.3.1.6). Catalysed by ribose 5-phosphate isomerase B: LMXM_28_1970.

Name of this pathway: Fructose and mannose metabolism - Leishmania mexicana
KEGG pathway lmi00051
Class: Metabolism > Carbohydrate metabolism

Modules complete in this genome
GDP-Man biosynthesis, Man => GDP-Man (M01015)
GDP-Man biosynthesis, Fru-6P => GDP-Man (M01000)
